A KEGG organism pathway
Organism: Leptospira kirschneri (Prokaryotes > Bacteria > Spirochaetota > Leptospira)
Genes are placed on KEGG's reference pathway by orthology. The organism may not use every step.

Reactions:
  Ammonia => L-Glutamine. ATP + L-Glutamate + Ammonia <=> ADP + Orthophosphate + L-Glutamine (R00253, EC 6.3.1.2). Catalysed by glutamine synthetase: glnA (FH602_14405).
  L-Glutamate <=> Ammonia. L-Glutamate + NADP+ + H2O <=> 2-Oxoglutarate + Ammonia + NADPH + H+ (R00248, EC 1.4.1.13). Catalysed by glutamate synthase (NADPH) large chain: gltB (FH602_09865).
  L-Glutamine => L-Glutamate. 2 L-Glutamate + NADP+ <=> L-Glutamine + 2-Oxoglutarate + NADPH + H+ (R00114, EC 1.4.1.13). Catalysed by glutamate synthase (NADPH) large chain: gltB.
  CO2 => HCO3-. HCO3- + H+ <=> CO2 + H2O (R10092, EC 4.2.1.1). Catalysed by carbonic anhydrase: FH602_03130; carbonic anhydrase: FH602_15815.
  2-Nitropropane => Nitrite. Ethylnitronate + Oxygen + Reduced FMN <=> Acetaldehyde + Nitrite + FMN + H2O (R00025, EC 1.13.12.16). Catalysed by nitronate monooxygenase: FH602_11700.

This pathway is Nitrogen metabolism - Leptospira kirschneri.
KEGG pathway lkr00910
Class: Metabolism > Energy metabolism
